Pathway: Fluorobenzoate degradation - Leclercia adecarboxylata
KEGG pathway lax00364
Organism: Leclercia adecarboxylata (Prokaryotes > Bacteria > Enterobacteria > Leclercia)
Genes are placed on KEGG's reference pathway by orthology. The organism may not use every step.
Class: Metabolism > Xenobiotics biodegradation and metabolism

Reactions
  3-Fluorocatechol => 2-Fluoro-cis,cis-muconate. 3-Fluorocatechol + Oxygen <=> 2-Fluoro-cis,cis-muconate (R08114, EC 1.13.11.1). Catalysed by catechol 1,2-dioxygenase: APT61_09070.
  5-Fluoromuconolactone => 2-Maleylacetate. 5-Fluoromuconolactone + H2O <=> 2-Maleylacetate + Hydrofluoric acid (R08120, EC 3.1.1.45). Catalysed by carboxymethylenebutenolidase: APT61_01055.
  4-Fluorocatechol => 3-Fluoro-cis,cis-muconate. 4-Fluorocatechol + Oxygen <=> 3-Fluoro-cis,cis-muconate (R08115, EC 1.13.11.1). Catalysed by catechol 1,2-dioxygenase: APT61_09070.
  3-Fluoro-cis,cis-muconate <=> 4-Fluoromuconolactone (R08116, EC 5.5.1.1). Catalysed by muconate cycloisomerase: APT61_09060.
  4-Fluoromuconolactone => 2-Maleylacetate. 4-Fluoromuconolactone + H2O <=> 2-Maleylacetate + Hydrofluoric acid (R08121, EC 3.1.1.45). Catalysed by carboxymethylenebutenolidase: APT61_01055.
